Phenylacetate degradation in Marivita geojedonensis

Class: Aromatic compound metabolism. Proteins placed by automatic annotation (unreviewed entries).

Member: phenylacetate--CoA ligase (EC 6.2.1.30). Genes: MGEO_06790 (A0A1X4NMF4)
  2-phenylacetate + ATP + CoA = phenylacetyl-CoA + AMP + diphosphate [RHEA:20956]
